RNA biosynthesis > transcriptional regulation > bZIP  transcription factor superfamily
Hordeum vulgare, MapMan bin assignment (PLAZA 5.0)

Identifier: 15.5.4
Parent bin: RNA biosynthesis > transcriptional regulation
Child terms with annotated genes: RNA biosynthesis > transcriptional regulation > bZIP  transcription factor superfamily > transcription factor (bZIP) (74); RNA biosynthesis > transcriptional regulation > bZIP  transcription factor superfamily > transcription factor (DOG) (3); RNA biosynthesis > transcriptional regulation > bZIP  transcription factor superfamily > transcription factor (HY5) (3); RNA biosynthesis > transcriptional regulation > bZIP  transcription factor superfamily > TGA transcription factor activity (15)

RNA biosynthesis > transcriptional regulation > bZIP  transcription factor superfamily > transcription factor (bZIP) (74):
Horvu_MOREX_1H01G102400, Horvu_MOREX_2H01G634200, Horvu_MOREX_5H01G302600, Horvu_MOREX_4H01G293200, Horvu_MOREX_4H01G022700, Horvu_MOREX_5H01G216000, Horvu_MOREX_1H01G401600, Horvu_MOREX_3H01G184000, Horvu_MOREX_2H01G117000, Horvu_MOREX_3H01G484700, Horvu_MOREX_5H01G625400, Horvu_MOREX_5H01G695600, Horvu_MOREX_2H01G516800, Horvu_MOREX_5H01G393300, Horvu_MOREX_5H01G143800, Horvu_MOREX_5H01G246700, Horvu_MOREX_5H01G471500, Horvu_MOREX_4H01G359900, Horvu_MOREX_4H01G496600, Horvu_MOREX_4H01G137000, Horvu_MOREX_7H01G716900, Horvu_MOREX_6H01G250500, Horvu_MOREX_5H01G009200, Horvu_MOREX_4H01G106200, Horvu_MOREX_7H01G252000,
Horvu_MOREX_5H01G022100, Horvu_MOREX_7H01G207600, Horvu_MOREX_7H01G655500, Horvu_MOREX_2H01G684300, Horvu_MOREX_7H01G707000, Horvu_MOREX_3H01G518100, Horvu_MOREX_6H01G205800, Horvu_MOREX_1H01G438900, Horvu_MOREX_5H01G083400, Horvu_MOREX_5H01G177700, Horvu_MOREX_3H01G477500, Horvu_MOREX_5H01G652200, Horvu_MOREX_3H01G436300, Horvu_MOREX_4H01G278500, Horvu_MOREX_1H01G481600, Horvu_MOREX_4H01G146300, Horvu_MOREX_6H01G112900, Horvu_MOREX_7H01G706900, Horvu_MOREX_7H01G340600, Horvu_MOREX_6H01G231200, Horvu_MOREX_1H01G311100, Horvu_MOREX_1H01G581700, Horvu_MOREX_5H01G249300, Horvu_MOREX_6H01G104700, Horvu_MOREX_7H01G342400,
Horvu_MOREX_4H01G491800, Horvu_MOREX_7H01G708100, Horvu_MOREX_7H01G554000, Horvu_MOREX_6H01G445600, Horvu_MOREX_7H01G582400, Horvu_MOREX_7H01G490000, Horvu_MOREX_3H01G284400, Horvu_MOREX_7H01G547200, Horvu_MOREX_1H01G499400, Horvu_MOREX_6H01G505800, Horvu_MOREX_2H01G168000, Horvu_MOREX_3H01G510100, Horvu_MOREX_2H01G108900, Horvu_MOREX_4H01G268700, Horvu_MOREX_2H01G343400, Horvu_MOREX_5H01G409600, Horvu_MOREX_2H01G728900, Horvu_MOREX_5H01G495700, Horvu_MOREX_6H01G303100, Horvu_MOREX_7H01G195400, Horvu_MOREX_5H01G463400, Horvu_MOREX_1H01G431400, Horvu_MOREX_5H01G586500, Horvu_MOREX_5H01G183900

RNA biosynthesis > transcriptional regulation > bZIP  transcription factor superfamily > transcription factor (DOG) (3):
Horvu_MOREX_1H01G558000 Horvu_MOREX_3H01G117800 Horvu_MOREX_3H01G438900

RNA biosynthesis > transcriptional regulation > bZIP  transcription factor superfamily > transcription factor (HY5) (3):
- Horvu_MOREX_6H01G250500
- Horvu_MOREX_7H01G490000
- Horvu_MOREX_3H01G157000

RNA biosynthesis > transcriptional regulation > bZIP  transcription factor superfamily > TGA transcription factor activity (15):
Horvu_MOREX_4H01G281900, Horvu_MOREX_1H01G473600, Horvu_MOREX_5H01G234100, Horvu_MOREX_6H01G222800, Horvu_MOREX_5H01G426100, Horvu_MOREX_3H01G649600, Horvu_MOREX_2H01G720900, Horvu_MOREX_5H01G296100, Horvu_MOREX_4H01G167000, Horvu_MOREX_7H01G244300, Horvu_MOREX_3H01G517900, Horvu_MOREX_1H01G435100, Horvu_MOREX_2H01G105500, Horvu_MOREX_3H01G268000, Horvu_MOREX_3H01G481300
